Protoheme biosynthesis in Micromonospora pallida

Class: Porphyrin-containing compound metabolism. Proteins placed by automatic annotation (unreviewed entries).

Member: coproporphyrinogen III oxidase (coproporphyrin-forming) (EC 1.3.3.15). Genes: GA0074692_3457 (A0A1C6SU20)
  coproporphyrinogen III + 3 O2 = coproporphyrin III + 3 H2O2 [RHEA:43436]
Member: coproporphyrin ferrochelatase (EC 4.99.1.9). Genes: cpfC (GA0074692_0642, A0A1C6RR52)
  Fe-coproporphyrin III + 2 H(+) = coproporphyrin III + Fe(2+) [RHEA:49572]
